# Arginine and proline metabolism - Aggregatibacter actinomycetemcomitans D11S-1
KEGG pathway aat00330
Organism: Aggregatibacter actinomycetemcomitans D11S-1 (Prokaryotes > Bacteria > other Gammaproteobacteria > Aggregatibacter)
The steps and any description are KEGG's general ones. This genome's genes are matched to them by orthology.
Class: Metabolism > Amino acid metabolism

[Proline biosynthesis, glutamate => proline (module M00015, partly present)]
1. L-Glutamate => L-Glutamyl 5-phosphate. ATP + L-Glutamate <=> ADP + L-Glutamyl 5-phosphate (R00239, EC 2.7.2.11). Catalysed by glutamate 5-kinase: D11S_0013, D11S_0014.
2. L-Glutamyl 5-phosphate => L-Glutamate 5-semialdehyde. Reaction R03313. No gene is listed for this step.
3. L-Glutamate 5-semialdehyde <=> (S)-1-Pyrroline-5-carboxylate. L-Glutamate 5-semialdehyde <=> (S)-1-Pyrroline-5-carboxylate + H2O (R03314). Non-enzymatic.
4. (S)-1-Pyrroline-5-carboxylate <=> L-Proline. L-Proline + NADP+ <=> (S)-1-Pyrroline-5-carboxylate + NADPH + H+ (R01251, EC 1.5.1.2). Catalysed by pyrroline-5-carboxylate reductase: D11S_1932, D11S_1933.

[Further reactions]
gamma-L-Glutamylputrescine => gamma-Glutamyl-gamma-aminobutyraldehyde. gamma-L-Glutamylputrescine + H2O + Oxygen <=> gamma-Glutamyl-gamma-aminobutyraldehyde + Ammonia + Hydrogen peroxide (R07415, EC 1.4.3.-). Catalysed by gamma-glutamylputrescine oxidase: D11S_0288.
(S)-1-Pyrroline-5-carboxylate <=> L-Proline. L-Proline + NAD+ <=> (S)-1-Pyrroline-5-carboxylate + NADH + H+ (R01248, EC 1.5.1.2). Catalysed by pyrroline-5-carboxylate reductase: D11S_1932, D11S_1933.
L-1-Pyrroline-3-hydroxy-5-carboxylate => Hydroxyproline. Hydroxyproline + NAD+ <=> L-1-Pyrroline-3-hydroxy-5-carboxylate + NADH + H+ (R03291, EC 1.5.1.2). Catalysed by pyrroline-5-carboxylate reductase: D11S_1932, D11S_1933.
L-1-Pyrroline-3-hydroxy-5-carboxylate => Hydroxyproline. Hydroxyproline + NADP+ <=> L-1-Pyrroline-3-hydroxy-5-carboxylate + NADPH + H+ (R03293, EC 1.5.1.2). Catalysed by pyrroline-5-carboxylate reductase: D11S_1932, D11S_1933.
L-erythro-4-Hydroxyglutamate => (4R)-4-Hydroxy-2-oxoglutarate. L-erythro-4-Hydroxyglutamate + 2-Oxoglutarate <=> (4R)-4-Hydroxy-2-oxoglutarate + L-Glutamate (R05052, EC 2.6.1.1). Catalysed by aspartate aminotransferase: D11S_1340.
